Tryptophan metabolism - Photorhabdus thracensis
KEGG pathway ptt00380
Organism: Photorhabdus thracensis (Prokaryotes > Bacteria > Enterobacteria > Photorhabdus)
Projected from a reference pathway through KEGG orthologs, so not all of it need apply to this organism.
Class: Metabolism > Amino acid metabolism

Reactions:
  L-Tryptophan => Indole. L-Tryptophan + H2O <=> Indole + Pyruvate + Ammonia (R00673, EC 4.1.99.1). Catalysed by tryptophanase: tnaA (VY86_04110).
  3-Hydroxyanthranilate => Cinnavalininate. 2 3-Hydroxyanthranilate + 4 Oxygen <=> Cinnavalininate + 2 Superoxide + 2 Hydrogen peroxide + 2 H+ (R02670, EC 1.11.1.6). Catalysed by catalase: VY86_16320.
  Indole-3-acetaldehyde => Indole-3-acetate. Indole-3-acetaldehyde + NAD+ + H2O <=> Indole-3-acetate + NADH + H+ (R02678, EC 1.2.1.3). Catalysed by aldehyde dehydrogenase (NAD+): VY86_14745.
  3-Indoleacetonitrile => Indole-3-acetate. 3-Indoleacetonitrile + 2 H2O <=> Indole-3-acetate + Ammonia (R03093, EC 3.5.5.1). Catalysed by nitrilase: VY86_11760.
  2-Oxoadipate => Glutaryl-CoA. 2-Oxoadipate + CoA + NAD+ <=> Glutaryl-CoA + CO2 + NADH + H+ (R01933, EC 1.2.1.-). Catalysed by dihydrolipoyl dehydrogenase: VY86_15060; 2-oxoglutarate dehydrogenase E2 component (dihydrolipoamide succinyltransferase): VY86_14425.
  Crotonoyl-CoA => (S)-3-Hydroxybutanoyl-CoA. (S)-3-Hydroxybutanoyl-CoA <=> Crotonoyl-CoA + H2O (R03026, EC 4.2.1.17). Catalysed by 3-hydroxyacyl-CoA dehydrogenase / enoyl-CoA hydratase / 3-hydroxybutyryl-CoA epimerase: fadJ (VY86_00545); 3-hydroxyacyl-CoA dehydrogenase / enoyl-CoA hydratase / 3-hydroxybutyryl-CoA epimerase / enoyl-CoA isomerase: fadB (VY86_10980).
  (S)-3-Hydroxybutanoyl-CoA => Acetoacetyl-CoA. (S)-3-Hydroxybutanoyl-CoA + NAD+ <=> Acetoacetyl-CoA + NADH + H+ (R01975, EC 1.1.1.35). Catalysed by 3-hydroxyacyl-CoA dehydrogenase / enoyl-CoA hydratase / 3-hydroxybutyryl-CoA epimerase: fadJ; 3-hydroxyacyl-CoA dehydrogenase / enoyl-CoA hydratase / 3-hydroxybutyryl-CoA epimerase / enoyl-CoA isomerase: fadB.
  Acetoacetyl-CoA => Acetyl-CoA. 2 Acetyl-CoA <=> CoA + Acetoacetyl-CoA (R00238, EC 2.3.1.9). Catalysed by acetyl-CoA C-acetyltransferase: VY86_02975.
  5-Hydroxyindoleacetaldehyde => 5-Hydroxyindoleacetate. 5-Hydroxyindoleacetaldehyde + NAD+ + H2O <=> 5-Hydroxyindoleacetate + H+ + NADH (R04903, EC 1.2.1.3). Catalysed by aldehyde dehydrogenase (NAD+): VY86_14745.

Compounds on the reference map, across all species:
Acetyl-CoA; L-Tryptophan; Anthranilate; 2-Oxoadipate; L-Kynurenine; Indolepyruvate; Acetoacetyl-CoA; Tryptamine; Indole; Glutaryl-CoA; 3-Hydroxyanthranilate; Indole-3-acetaldehyde; 5-Hydroxy-L-tryptophan; Serotonin; Crotonoyl-CoA; Indole-3-acetate; Indole-3-ethanol; N-Acetylserotonin; 7,8-Dihydroxykynurenate; (S)-3-Hydroxybutanoyl-CoA; 7,8-Dihydro-7,8-dihydroxykynurenate; 4-(2-Aminophenyl)-2,4-dioxobutanoate; Melatonin; 4-Hydroxy-2-quinolinecarboxylic acid; 2-Aminophenol; 2-Aminophenoxazin-3-one; N-Acetylisatin; 2-Aminomuconate; N-Acetylindoxyl; Xanthurenic acid; (Indol-3-yl)acetamide; L-Formylkynurenine; 2,3-Dihydroxyindole; Indole-3-acetaldehyde oxime; 3-Indoleacetonitrile; 3-Hydroxy-L-kynurenine; (Indol-3-yl)glycolaldehyde; gamma-Oxalocrotonate; 2-Formylaminobenzaldehyde; Quinolinate; 2-Aminomuconate semialdehyde; 2-Amino-3-carboxymuconate semialdehyde; 5-Hydroxyindoleacetaldehyde; 5-Hydroxyindoleacetate; 3-Hydroxykynurenamine; 4,8-Dihydroxyquinoline; 5-Hydroxykynurenamine; 4,6-Dihydroxyquinoline; Cinnavalininate; 5-(3'-Carboxy-3'-oxopropenyl)-4,6-dihydroxypicolinate; Formyl-N-acetyl-5-methoxykynurenamine; 6-Hydroxymelatonin; 3-Methylindolepyruvate; 4-(2-Amino-3-hydroxyphenyl)-2,4-dioxobutanoate; 5-Hydroxyindolepyruvate; Formyl-5-hydroxykynurenamine; 5-Hydroxy-N-formylkynurenine; 5-Hydroxykynurenine; 4-(2-Amino-5-hydroxyphenyl)-2,4-dioxobutanoate; Formylanthranilate; 5-(2'-Formylethyl)-4,6-dihydroxypicolinate; 5-(2'-Carboxyethyl)-4,6-dihydroxypicolinate; 5-(3'-Carboxy-3'-oxopropyl)-4,6-dihydroxypicolinate; Indoxyl; 5-Methoxytryptamine; 5-Methoxyindoleacetate; 6-Hydroxykynurenate; 8-Methoxykynurenate; 3-Methoxyanthranilate; 5-Hydroxyindoleacetylglycine; 3-Methyldioxyindole; 2-Formaminobenzoylacetate; Glucobrassicin; N-Methylserotonin; N-Methyltryptamine; Skatole; Picolinic acid; Indolylmethylthiohydroximate; Indolylmethyl-desulfoglucosinolate; S-(Indolylmethylthiohydroximoyl)-L-cysteine; N-Hydroxyl-tryptamine; (R)-(Indol-3-yl)lactate; 2-Oxoindole-3-acetate

Related pathways:
  Glycolysis / Gluconeogenesis; Benzoate degradation; Phenylalanine, tyrosine and tryptophan biosynthesis; Aminobenzoate degradation; Nicotinate and nicotinamide metabolism
